Glycine biosynthesis in Sphaerotilus natans subsp. natans DSM 6575

Class: Amino-acid biosynthesis. Proteins placed by automatic annotation (unreviewed entries).

Sub-pathway: glycine from L-serine
Step 1 of 1: glycine hydroxymethyltransferase (EC 2.1.2.1). Genes: glyA (X805_30000, A0A059KJL9), glyA (X805_19910, A0A059KLN7)
  (6R)-5,10-methylene-5,6,7,8-tetrahydrofolate + glycine + H2O = (6S)-5,6,7,8-tetrahydrofolate + L-serine [RHEA:15481]
